Organism: Secale cereale
Source: MapMan bin assignment (PLAZA 5.0)

Genes assigned to this bin (2):
- GWHGASIY014207
- GWHGASIY024772

MapMan bin: RNA processing > RNA modification > N6-threonylcarbamoylation > mitochondrial tRNA threonylcarbamoyl transferase
Identifier: 16.5.2.3
Parent bin: RNA processing > RNA modification > N6-threonylcarbamoylation
